Glutathione biosynthesis in Pongo abelii

Class: Sulfur metabolism. Proteins placed by automatic annotation (unreviewed entries).

Sub-pathway: glutathione from L-cysteine and L-glutamate
Step 1 of 2: glutamate--cysteine ligase (EC 6.3.2.2). Genes: GCLC (H2PJE3)
  L-cysteine + L-glutamate + ATP = gamma-L-glutamyl-L-cysteine + ADP + phosphate + H(+) [RHEA:13285]
Step 2 of 2: glutathione synthase (EC 6.3.2.3). Genes: GSS (H2P1Q7)
  gamma-L-glutamyl-L-cysteine + glycine + ATP = glutathione + ADP + phosphate + H(+) [RHEA:13557]

Not placed at a step:
Other members. Genes: GCLM (A0A2J8VCT4)
